A KEGG organism pathway
Organism: Tepidibacter hydrothermalis (Prokaryotes > Bacteria > Clostridia > Tepidibacter)
Genes are placed on KEGG's reference pathway by orthology. The organism may not use every step.

Interactions and regulation (reference wiring, genes placed by orthology):
Key: -> activation, -| inhibition, => induced expression, =| repressed expression, --- binding, -+- dissociation, ..> indirect effect, -/- lost interaction, ... state change.
nifS/P4S50_13785 [iscS] -> P4S50_08595 [TST]/P4S50_16465 [TST]
nifS/P4S50_13785 [iscS] -> P4S50_15110 [tusA]
P4S50_17775 [ynjE] is linked to nifS/P4S50_13785 [iscS] (relation type not given)
nifS/P4S50_13785 [iscS] -> thiI
thiI --- thiF
thiS -> thiF

Genes:
nifS (P4S50_10445): cysteine desulfurase NifS [K04487; EC 2.8.1.7]
P4S50_13785: cysteine desulfurase family protein [K04487; EC 2.8.1.7]
P4S50_08595: sulfurtransferase [K01011; EC 2.8.1.1, 2.8.1.2]
P4S50_16465: sulfurtransferase [K01011; EC 2.8.1.1, 2.8.1.2]
P4S50_15110: sulfurtransferase TusA family protein [K04085; EC 2.8.1.-]
mnmA (P4S50_10435): tRNA 2-thiouridine(34) synthase MnmA [K00566; EC 2.8.1.13]
moaA (P4S50_00705): GTP 3',8-cyclase MoaA [K03639; EC 4.1.99.22]
P4S50_17775: rhodanese-like domain-containing protein [K21028; EC 2.8.1.11]
moaC (P4S50_00685): cyclic pyranopterin monophosphate synthase MoaC [K03637; EC 4.6.1.17]
P4S50_01320: MogA/MoaB family molybdenum cofactor biosynthesis protein [K03831; EC 2.7.7.75]
thiI (P4S50_13780): tRNA 4-thiouridine(8) synthase ThiI [K03151; EC 2.8.1.4]
thiS (P4S50_14145): sulfur carrier protein ThiS [K03154]
thiF (P4S50_14150): sulfur carrier protein ThiS adenylyltransferase ThiF [K03148; EC 2.7.7.73]

The pathway described above: Sulfur relay system - Tepidibacter hydrothermalis
KEGG pathway thyr04122
Class: Genetic Information Processing > Folding, sorting and degradation
